EMBL GEMs Streptomyces phaeochromogenes NRRL B 1248: Glucan Metabolism
Organism: Streptomyces phaeochromogenes NRRL B 1248
5 reactions and 4 genes.
The model file names no subsystems; reactions are grouped by the subsystem or pathway that their identifiers have in BiGG, VMH, KEGG or MetaCyc, so a group may be only a fragment of its pathway.

1. Glucan hydrolysis by beta-1,4- and beta-1,3 glucosidase
   3 H2O + Beta-1,3/1,4-glucan (Barley, n=4, Glc beta1->3,4 Glc) → 4 D-Glucose  (cytosol)
   Genes: WP_055610253.1 or WP_055611748.1 or WP_055617308.1

2. Glucan hydrolysis by beta-1,4- and beta-1,3 glucosidase
   5 H2O + Beta-1,3/1,4-glucan (Barley, n=6, Glc beta1->3,4 Glc) → 6 D-Glucose  (cytosol)
   Genes: WP_055610253.1 or WP_055611748.1 or WP_055617308.1

3. Glucan hydrolysis by beta-1,4- and beta-1,3 glucosidase
   249 H2O + Beta-1,3/1,4-glucan (Barley, n=1500, Glc beta1->3,4 Glc) → 250 Beta-1,3/1,4-glucan (Barley, n=6, Glc beta1->3,4 Glc)  (extracellular space)
   Genes: WP_055618539.1

4. Glucan hydrolysis by beta-1,4- and beta-1,3 glucosidase
   309 H2O + Beta-1,3/1,4-glucan (Barley, n=1500, Glc beta1->3,4 Glc) → 180 Beta-1,3/1,4-glucan (Barley, n=4, Glc beta1->3,4 Glc) + 130 Beta-1,3/1,4-glucan (Barley, n=6, Glc beta1->3,4 Glc)  (extracellular space)
   Genes: WP_055618539.1

5. Glucan hydrolysis by beta-1,4- and beta-1,3 glucosidase
   374 H2O + Beta-1,3/1,4-glucan (Barley, n=1500, Glc beta1->3,4 Glc) → 375 Beta-1,3/1,4-glucan (Barley, n=4, Glc beta1->3,4 Glc)  (extracellular space)
   Genes: WP_055618539.1

Genes: WP_055610253.1, WP_055611748.1, WP_055617308.1, WP_055618539.1